74940 (GEMsforTrophicLevels): Leukotriene metabolism (part 2 of 2)
Organism: Oncorhynchus tshawytscha
170 reactions and 366 genes.

reaction | equation | compartment | EC | gene rule | PMID
HMR_1128 | H+ + leukotriene B4 + NADPH + O2 -> 20-OH-LTB4 + H2O + NADP+ | endoplasmic reticulum | 1.14.13.30 | ENSOTSG00005000142 or ENSOTSG00005006187 or ENSOTSG00005006814 or ENSOTSG00005026058 or ENSOTSG00005033113 | -
HMR_1131 | 20-OH-LTB4 + NAD+ <-> 20-oxo-LTB4 + H+ + NADH | endoplasmic reticulum | 1.1.1.1 | adhfe1 or LOC112261663 or ENSOTSG00005020900 or ENSOTSG00005021220 | 9862787, 11368003, 9799565
HMR_1134 | 20-COOH-LTB4 + 2 H+ + NADH <-> 20-oxo-LTB4 + H2O + NAD+ | endoplasmic reticulum | 1.2.1.3 | ENSOTSG00005018406 or aldh3a2b or ENSOTSG00005018883 or aldh9a1a.1 or ENSOTSG00005020216 or ENSOTSG00005020254 or ENSOTSG00005020757 or ENSOTSG00005020926 or LOC112227395 or LOC112240293 or LOC112247463 or ENSOTSG00005032898 or aldh9a1b or ENSOTSG00005039202 or LOC112245903 or aldh7a1 or LOC112239159 | 9799565, 9862787, 11368003
HMR_1136 | 20-dihydroxy-LTB4 <-> 20-oxo-LTB4 + H2O | endoplasmic reticulum | - | - | 9799565, 9862787, 11368003
HMR_1138 | 20-OH-LTB4 + H+ + NADPH + O2 -> 20-dihydroxy-LTB4 + H2O + NADP+ | endoplasmic reticulum | 1.14.13.30 | ENSOTSG00005000142 or ENSOTSG00005006187 or ENSOTSG00005006814 or ENSOTSG00005026058 or ENSOTSG00005033113 | 9799565, 9862787, 11368003
HMR_1140 | 20-dihydroxy-LTB4 + H+ + NADPH + O2 -> 20-trihydroxy-LTB4 + H2O + NADP+ | endoplasmic reticulum | 1.14.13.30 | ENSOTSG00005000142 or ENSOTSG00005006187 or ENSOTSG00005006814 or ENSOTSG00005026058 or ENSOTSG00005033113 | 9799565, 9862787, 11368003
HMR_1142 | 20-COOH-LTB4 + H+ + H2O <-> 20-trihydroxy-LTB4 | endoplasmic reticulum | - | - | 9799565, 9862787, 11368003
HMR_1146 | 5-oxo-6-trans-LTB4 + H+ + NADPH <-> 6-trans-LTB4 + NADP+ | cytosol | 1.1.1.184 | ENSOTSG00005000455 or zgc:113054 or ENSOTSG00005003922 or zgc:65997 or LOC112235592 or zgc:158868 or ENSOTSG00005018068 or ENSOTSG00005018088 or ENSOTSG00005018117 or ENSOTSG00005018364 or ENSOTSG00005018470 or ENSOTSG00005018798 or ENSOTSG00005018922 or ENSOTSG00005019104 or ENSOTSG00005019487 or ENSOTSG00005019589 or ENSOTSG00005019635 or ENSOTSG00005019673 or ENSOTSG00005020042 or ENSOTSG00005020063 or ENSOTSG00005020277 or ENSOTSG00005020707 or ENSOTSG00005020709 or ENSOTSG00005020837 or ENSOTSG00005020888 or ENSOTSG00005020907 or zgc:101858 or ENSOTSG00005020928 or ENSOTSG00005021024 or ENSOTSG00005021043 or ENSOTSG00005021070 or ENSOTSG00005021218 or ENSOTSG00005021255 or si:dkey-12e7.4 or ENSOTSG00005022075 or ENSOTSG00005024451 or ENSOTSG00005024472 or ENSOTSG00005024475 or ENSOTSG00005024483 or ENSOTSG00005024528 or LOC112214630 or ENSOTSG00005026216 or ENSOTSG00005029466 or cbr1 or zgc:110339 or LOC112247371 or ENSOTSG00005047139 or ENSOTSG00005047140 | 9694844
HMR_1147 | 5-oxo-6-trans-LTB4 + H+ + NADPH <-> 6-trans-LTB4 + NADP+ | mitochondria | 1.1.1.184 | ENSOTSG00005000455 or zgc:113054 or ENSOTSG00005003922 or zgc:65997 or LOC112235592 or zgc:158868 or ENSOTSG00005018068 or ENSOTSG00005018088 or ENSOTSG00005018117 or ENSOTSG00005018364 or ENSOTSG00005018470 or ENSOTSG00005018798 or ENSOTSG00005018922 or ENSOTSG00005019104 or ENSOTSG00005019487 or ENSOTSG00005019589 or ENSOTSG00005019635 or ENSOTSG00005019673 or ENSOTSG00005020042 or ENSOTSG00005020063 or ENSOTSG00005020277 or ENSOTSG00005020707 or ENSOTSG00005020709 or ENSOTSG00005020837 or ENSOTSG00005020888 or ENSOTSG00005020907 or zgc:101858 or ENSOTSG00005020928 or ENSOTSG00005021024 or ENSOTSG00005021043 or ENSOTSG00005021070 or ENSOTSG00005021218 or ENSOTSG00005021255 or si:dkey-12e7.4 or ENSOTSG00005022075 or ENSOTSG00005024451 or ENSOTSG00005024472 or ENSOTSG00005024475 or ENSOTSG00005024483 or ENSOTSG00005024528 or LOC112214630 or ENSOTSG00005026216 or ENSOTSG00005029466 or cbr1 or zgc:110339 or LOC112247371 or ENSOTSG00005047139 or ENSOTSG00005047140 | 9694844
HMR_1148 | 5-oxo-6-trans-LTB4 + H+ + NADPH <-> 6-trans-LTB4 + NADP+ | peroxisome | 1.1.1.184 | ENSOTSG00005000455 or zgc:113054 or ENSOTSG00005003922 or zgc:65997 or LOC112235592 or zgc:158868 or ENSOTSG00005018068 or ENSOTSG00005018088 or ENSOTSG00005018117 or ENSOTSG00005018364 or ENSOTSG00005018470 or ENSOTSG00005018798 or ENSOTSG00005018922 or ENSOTSG00005019104 or ENSOTSG00005019487 or ENSOTSG00005019589 or ENSOTSG00005019635 or ENSOTSG00005019673 or ENSOTSG00005020042 or ENSOTSG00005020063 or ENSOTSG00005020277 or ENSOTSG00005020707 or ENSOTSG00005020709 or ENSOTSG00005020837 or ENSOTSG00005020888 or ENSOTSG00005020907 or zgc:101858 or ENSOTSG00005020928 or ENSOTSG00005021024 or ENSOTSG00005021043 or ENSOTSG00005021070 or ENSOTSG00005021218 or ENSOTSG00005021255 or si:dkey-12e7.4 or ENSOTSG00005022075 or ENSOTSG00005024451 or ENSOTSG00005024472 or ENSOTSG00005024475 or ENSOTSG00005024483 or ENSOTSG00005024528 or LOC112214630 or ENSOTSG00005026216 or ENSOTSG00005029466 or cbr1 or zgc:110339 or LOC112247371 or ENSOTSG00005047139 or ENSOTSG00005047140 | 9694844
HMR_1149 | 5-oxo-6-trans-LTB4 + H+ + NADPH <-> 6,7-dihydro-5-oxo-LTB4 + NADP+ | cytosol | - | ENSOTSG00005000142 or cyp19a1b or ENSOTSG00005006187 or LOC112263839 or ENSOTSG00005006814 or LOC112241748 or LOC112249319 or LOC112252866 or ENSOTSG00005016862 or cyp19a1a or ENSOTSG00005017587 or ENSOTSG00005020489 or ENSOTSG00005020556 or ENSOTSG00005026058 or ENSOTSG00005033113 or ENSOTSG00005044045 or ENSOTSG00005047781 or LOC112214885 or ENSOTSG00005047783 or LOC121841882 | -
HMR_1153 | 6,7-dihydro-5-oxo-LTB4 + H+ + NADPH <-> 6,7-dihydro-LTB4 + NADP+ | cytosol | 1.14.14.1 | ENSOTSG00005000142 or cyp19a1b or ENSOTSG00005006187 or LOC112263839 or ENSOTSG00005006814 or LOC112241748 or LOC112249319 or LOC112252866 or ENSOTSG00005016862 or cyp19a1a or ENSOTSG00005017587 or ENSOTSG00005020489 or ENSOTSG00005020556 or ENSOTSG00005026058 or ENSOTSG00005033113 or ENSOTSG00005044045 or ENSOTSG00005047781 or LOC112214885 or ENSOTSG00005047783 or LOC121841882 | 9694844
HMR_1157 | 5-oxo-12(R)-hydroxy-eicosa-(8E,10E,14Z)-trienoyl-CoA + AMP + PPi <-> 6,7-dihydro-5-oxo-LTB4 + ATP + CoA | cytosol | 6.2.1.3 | LOC112241811 or ENSOTSG00005007564 or acsl1a or LOC112236577 or ENSOTSG00005018862 or ENSOTSG00005019040 or ENSOTSG00005019098 or ENSOTSG00005020114 or ENSOTSG00005020279 or ENSOTSG00005021189 or ENSOTSG00005022124 or ENSOTSG00005024466 or LOC121847157 or ENSOTSG00005037275 or LOC112260413 or ENSOTSG00005042805 or LOC112227002 or acsl5 or ENSOTSG00005044263 or acsbg2 or LOC112257740 | 9784915
HMR_1150 | 5-oxo-6-trans-LTB4 + H+ + NADPH <-> 6,7-dihydro-5-oxo-LTB4 + NADP+ | mitochondria | - | ENSOTSG00005000142 or cyp19a1b or ENSOTSG00005006187 or LOC112263839 or ENSOTSG00005006814 or LOC112241748 or LOC112249319 or LOC112252866 or ENSOTSG00005016862 or cyp19a1a or ENSOTSG00005017587 or ENSOTSG00005020489 or ENSOTSG00005020556 or ENSOTSG00005026058 or ENSOTSG00005033113 or ENSOTSG00005044045 or ENSOTSG00005047781 or LOC112214885 or ENSOTSG00005047783 or LOC121841882 | -
HMR_1154 | 6,7-dihydro-5-oxo-LTB4 + H+ + NADPH <-> 6,7-dihydro-LTB4 + NADP+ | mitochondria | 1.14.14.1 | ENSOTSG00005000142 or cyp19a1b or ENSOTSG00005006187 or LOC112263839 or ENSOTSG00005006814 or LOC112241748 or LOC112249319 or LOC112252866 or ENSOTSG00005016862 or cyp19a1a or ENSOTSG00005017587 or ENSOTSG00005020489 or ENSOTSG00005020556 or ENSOTSG00005026058 or ENSOTSG00005033113 or ENSOTSG00005044045 or ENSOTSG00005047781 or LOC112214885 or ENSOTSG00005047783 or LOC121841882 | 9694844
HMR_1158 | 5-oxo-12(R)-hydroxy-eicosa-(8E,10E,14Z)-trienoyl-CoA + AMP + PPi <-> 6,7-dihydro-5-oxo-LTB4 + ATP + CoA | mitochondria | 6.2.1.3 | LOC112241811 or ENSOTSG00005007564 or acsl1a or LOC112236577 or ENSOTSG00005018862 or ENSOTSG00005019040 or ENSOTSG00005019098 or ENSOTSG00005020114 or ENSOTSG00005020279 or ENSOTSG00005021189 or ENSOTSG00005022124 or ENSOTSG00005024466 or LOC121847157 or ENSOTSG00005037275 or LOC112260413 or ENSOTSG00005042805 or LOC112227002 or acsl5 or ENSOTSG00005044263 or acsbg2 or LOC112257740 | 9784915
HMR_1151 | 5-oxo-6-trans-LTB4 + H+ + NADPH <-> 6,7-dihydro-5-oxo-LTB4 + NADP+ | endoplasmic reticulum | - | ENSOTSG00005000142 or cyp19a1b or ENSOTSG00005006187 or LOC112263839 or ENSOTSG00005006814 or LOC112241748 or LOC112249319 or LOC112252866 or ENSOTSG00005016862 or cyp19a1a or ENSOTSG00005017587 or ENSOTSG00005020489 or ENSOTSG00005020556 or ENSOTSG00005026058 or ENSOTSG00005033113 or ENSOTSG00005044045 or ENSOTSG00005047781 or LOC112214885 or ENSOTSG00005047783 or LOC121841882 | -
HMR_1155 | 6,7-dihydro-5-oxo-LTB4 + H+ + NADPH <-> 6,7-dihydro-LTB4 + NADP+ | endoplasmic reticulum | 1.14.14.1 | ENSOTSG00005000142 or cyp19a1b or ENSOTSG00005006187 or LOC112263839 or ENSOTSG00005006814 or LOC112241748 or LOC112249319 or LOC112252866 or ENSOTSG00005016862 or cyp19a1a or ENSOTSG00005017587 or ENSOTSG00005020489 or ENSOTSG00005020556 or ENSOTSG00005026058 or ENSOTSG00005033113 or ENSOTSG00005044045 or ENSOTSG00005047781 or LOC112214885 or ENSOTSG00005047783 or LOC121841882 | 9694844
HMR_1159 | 5-oxo-12(R)-hydroxy-eicosa-(8E,10E,14Z)-trienoyl-CoA + AMP + PPi <-> 6,7-dihydro-5-oxo-LTB4 + ATP + CoA | endoplasmic reticulum | 6.2.1.3 | LOC112241811 or ENSOTSG00005007564 or acsl1a or LOC112236577 or ENSOTSG00005018862 or ENSOTSG00005019040 or ENSOTSG00005019098 or ENSOTSG00005020114 or ENSOTSG00005020279 or ENSOTSG00005021189 or ENSOTSG00005022124 or ENSOTSG00005024466 or LOC121847157 or ENSOTSG00005037275 or LOC112260413 or ENSOTSG00005042805 or LOC112227002 or acsl5 or ENSOTSG00005044263 or acsbg2 or LOC112257740 | 9784915
HMR_1152 | 5-oxo-6-trans-LTB4 + H+ + NADPH <-> 6,7-dihydro-5-oxo-LTB4 + NADP+ | peroxisome | - | ENSOTSG00005000142 or cyp19a1b or ENSOTSG00005006187 or LOC112263839 or ENSOTSG00005006814 or LOC112241748 or LOC112249319 or LOC112252866 or ENSOTSG00005016862 or cyp19a1a or ENSOTSG00005017587 or ENSOTSG00005020489 or ENSOTSG00005020556 or ENSOTSG00005026058 or ENSOTSG00005033113 or ENSOTSG00005044045 or ENSOTSG00005047781 or LOC112214885 or ENSOTSG00005047783 or LOC121841882 | -
HMR_1156 | 6,7-dihydro-5-oxo-LTB4 + H+ + NADPH <-> 6,7-dihydro-LTB4 + NADP+ | peroxisome | 1.14.14.1 | ENSOTSG00005000142 or cyp19a1b or ENSOTSG00005006187 or LOC112263839 or ENSOTSG00005006814 or LOC112241748 or LOC112249319 or LOC112252866 or ENSOTSG00005016862 or cyp19a1a or ENSOTSG00005017587 or ENSOTSG00005020489 or ENSOTSG00005020556 or ENSOTSG00005026058 or ENSOTSG00005033113 or ENSOTSG00005044045 or ENSOTSG00005047781 or LOC112214885 or ENSOTSG00005047783 or LOC121841882 | 9694844
HMR_1160 | 5-oxo-12(R)-hydroxy-eicosa-(8E,10E,14Z)-trienoyl-CoA + AMP + PPi <-> 6,7-dihydro-5-oxo-LTB4 + ATP + CoA | peroxisome | 6.2.1.3 | LOC112241811 or ENSOTSG00005007564 or acsl1a or LOC112236577 or ENSOTSG00005018862 or ENSOTSG00005019040 or ENSOTSG00005019098 or ENSOTSG00005020114 or ENSOTSG00005020279 or ENSOTSG00005021189 or ENSOTSG00005022124 or ENSOTSG00005024466 or LOC121847157 or ENSOTSG00005037275 or LOC112260413 or ENSOTSG00005042805 or LOC112227002 or acsl5 or ENSOTSG00005044263 or acsbg2 or LOC112257740 | 9784915
HMR_1161 | 5-oxo-12(R)-hydroxy-eicosa-(8E,10E,14Z)-trienoyl-CoA + O2 -> 5-oxo-12(R)-hydroxy-eicosa-(2E,8E,10E,14Z)-tetraenoyl-CoA + H2O2 | mitochondria | 1.3.3.6 | ENSOTSG00005000194 or acox1 or ENSOTSG00005029579 or acox3 | 7649996
HMR_1163 | 5-oxo-12(R)-hydroxy-eicosa-(2E,8E,10E,14Z)-tetraenoyl-CoA + H2O -> 3(S),12(R)-dihydroxy-5-oxo-eicosa-(8E,10E,14Z)-trienoyl-CoA | mitochondria | 4.2.1.17 | (LOC112256902 or hadhab) and ehhadh and echs1 | 7649996
HMR_1165 | 3(S),12(R)-dihydroxy-5-oxo-eicosa-(8E,10E,14Z)-trienoyl-CoA + NAD+ -> 3,5-dioxo-12(R)-hydroxy-eicosa-(8E,10E,14Z)-trienoyl-CoA + H+ + NADH | mitochondria | 1.1.1.35, 1.1.1.211 | (LOC112256902 or hadhab) and (ENSOTSG00005019584 or ENSOTSG00005024468) and hsd17b10 | 7649996
HMR_1167 | 3,5-dioxo-12(R)-hydroxy-eicosa-(8E,10E,14Z)-trienoyl-CoA + CoA -> 3-oxo-10(R)-hydroxy-octadeca-(6E,8E,12Z)-trienoyl-CoA + acetyl-CoA | mitochondria | 2.3.1.16, 1.1.1.211 | (LOC112256902 or hadhab) and (acaa2 or LOC112248600) and hadhb | 7649996
HMR_1170 | 3-oxo-10(R)-hydroxy-octadeca-(6E,8E,12Z)-trienoyl-CoA + H2O -> 3-oxo-10(R)-hydroxy-octadeca-(6E,8E,12Z)-trienoate + CoA + H+ | mitochondria | 3.1.2.2 | ENSOTSG00005009862 or acot7 or ENSOTSG00005027398 or LOC112236707 or ENSOTSG00005039248 or LOC112247000 | 11673457
HMR_1162 | 5-oxo-12(R)-hydroxy-eicosa-(8E,10E,14Z)-trienoyl-CoA + O2 -> 5-oxo-12(R)-hydroxy-eicosa-(2E,8E,10E,14Z)-tetraenoyl-CoA + H2O2 | peroxisome | 1.3.3.6 | ENSOTSG00005000194 or acox1 or ENSOTSG00005029579 or acox3 | 7649996
HMR_1164 | 5-oxo-12(R)-hydroxy-eicosa-(2E,8E,10E,14Z)-tetraenoyl-CoA + H2O -> 3(S),12(R)-dihydroxy-5-oxo-eicosa-(8E,10E,14Z)-trienoyl-CoA | peroxisome | 4.2.1.17 | (LOC112256902 or hadhab) and (ENSOTSG00005018126 or ENSOTSG00005019144 or ENSOTSG00005021033 or ENSOTSG00005021121) and (LOC112228024 or LOC112215615) and ehhadh | 7649996
HMR_1166 | 3(S),12(R)-dihydroxy-5-oxo-eicosa-(8E,10E,14Z)-trienoyl-CoA + NAD+ -> 3,5-dioxo-12(R)-hydroxy-eicosa-(8E,10E,14Z)-trienoyl-CoA + H+ + NADH | peroxisome | 1.1.1.35, 1.1.1.211 | (hsd17b4 or LOC112264155) and acaa1 and ehhadh | 7649996
HMR_1168 | 3,5-dioxo-12(R)-hydroxy-eicosa-(8E,10E,14Z)-trienoyl-CoA + CoA -> 3-oxo-10(R)-hydroxy-octadeca-(6E,8E,12Z)-trienoyl-CoA + acetyl-CoA | peroxisome | 2.3.1.16 | (LOC112257528 or myo5b) and acaa1 | 7649996
HMR_1171 | 3-oxo-10(R)-hydroxy-octadeca-(6E,8E,12Z)-trienoyl-CoA + H2O -> 3-oxo-10(R)-hydroxy-octadeca-(6E,8E,12Z)-trienoate + CoA + H+ | peroxisome | 3.1.2.2 | ENSOTSG00005009862 or acot7 or ENSOTSG00005027398 or LOC112236707 or ENSOTSG00005039248 or LOC112247000 | 11673457
HMR_1186 | 5-oxo-(6E)-12-epi-LTB4 <-> 5-oxo-12-HETE | cytosol | - | - | 1326548, 7929234
HMR_1190 | 5-oxo-(6E)-12-epi-LTB4 + H+ + NADPH <-> 6-trans-12-epi-LTB4 + NADP+ | cytosol | 1.1.1.184 | ENSOTSG00005000455 or zgc:113054 or ENSOTSG00005003922 or zgc:65997 or LOC112235592 or zgc:158868 or ENSOTSG00005018068 or ENSOTSG00005018088 or ENSOTSG00005018117 or ENSOTSG00005018364 or ENSOTSG00005018470 or ENSOTSG00005018798 or ENSOTSG00005018922 or ENSOTSG00005019104 or ENSOTSG00005019487 or ENSOTSG00005019589 or ENSOTSG00005019635 or ENSOTSG00005019673 or ENSOTSG00005020042 or ENSOTSG00005020063 or ENSOTSG00005020277 or ENSOTSG00005020707 or ENSOTSG00005020709 or ENSOTSG00005020837 or ENSOTSG00005020888 or ENSOTSG00005020907 or zgc:101858 or ENSOTSG00005020928 or ENSOTSG00005021024 or ENSOTSG00005021043 or ENSOTSG00005021070 or ENSOTSG00005021218 or ENSOTSG00005021255 or si:dkey-12e7.4 or ENSOTSG00005022075 or ENSOTSG00005024451 or ENSOTSG00005024472 or ENSOTSG00005024475 or ENSOTSG00005024483 or ENSOTSG00005024528 or LOC112214630 or ENSOTSG00005026216 or ENSOTSG00005029466 or cbr1 or zgc:110339 or LOC112247371 or ENSOTSG00005047139 or ENSOTSG00005047140 | 9694844
HMR_1191 | 5-oxo-(6E)-12-epi-LTB4 + H+ + NADPH <-> 6-trans-12-epi-LTB4 + NADP+ | mitochondria | 1.1.1.184 | ENSOTSG00005000455 or zgc:113054 or ENSOTSG00005003922 or zgc:65997 or LOC112235592 or zgc:158868 or ENSOTSG00005018068 or ENSOTSG00005018088 or ENSOTSG00005018117 or ENSOTSG00005018364 or ENSOTSG00005018470 or ENSOTSG00005018798 or ENSOTSG00005018922 or ENSOTSG00005019104 or ENSOTSG00005019487 or ENSOTSG00005019589 or ENSOTSG00005019635 or ENSOTSG00005019673 or ENSOTSG00005020042 or ENSOTSG00005020063 or ENSOTSG00005020277 or ENSOTSG00005020707 or ENSOTSG00005020709 or ENSOTSG00005020837 or ENSOTSG00005020888 or ENSOTSG00005020907 or zgc:101858 or ENSOTSG00005020928 or ENSOTSG00005021024 or ENSOTSG00005021043 or ENSOTSG00005021070 or ENSOTSG00005021218 or ENSOTSG00005021255 or si:dkey-12e7.4 or ENSOTSG00005022075 or ENSOTSG00005024451 or ENSOTSG00005024472 or ENSOTSG00005024475 or ENSOTSG00005024483 or ENSOTSG00005024528 or LOC112214630 or ENSOTSG00005026216 or ENSOTSG00005029466 or cbr1 or zgc:110339 or LOC112247371 or ENSOTSG00005047139 or ENSOTSG00005047140 | 9694844
HMR_1192 | 5-oxo-(6E)-12-epi-LTB4 + H+ + NADPH <-> 6-trans-12-epi-LTB4 + NADP+ | peroxisome | 1.1.1.184 | ENSOTSG00005000455 or zgc:113054 or ENSOTSG00005003922 or zgc:65997 or LOC112235592 or zgc:158868 or ENSOTSG00005018068 or ENSOTSG00005018088 or ENSOTSG00005018117 or ENSOTSG00005018364 or ENSOTSG00005018470 or ENSOTSG00005018798 or ENSOTSG00005018922 or ENSOTSG00005019104 or ENSOTSG00005019487 or ENSOTSG00005019589 or ENSOTSG00005019635 or ENSOTSG00005019673 or ENSOTSG00005020042 or ENSOTSG00005020063 or ENSOTSG00005020277 or ENSOTSG00005020707 or ENSOTSG00005020709 or ENSOTSG00005020837 or ENSOTSG00005020888 or ENSOTSG00005020907 or zgc:101858 or ENSOTSG00005020928 or ENSOTSG00005021024 or ENSOTSG00005021043 or ENSOTSG00005021070 or ENSOTSG00005021218 or ENSOTSG00005021255 or si:dkey-12e7.4 or ENSOTSG00005022075 or ENSOTSG00005024451 or ENSOTSG00005024472 or ENSOTSG00005024475 or ENSOTSG00005024483 or ENSOTSG00005024528 or LOC112214630 or ENSOTSG00005026216 or ENSOTSG00005029466 or cbr1 or zgc:110339 or LOC112247371 or ENSOTSG00005047139 or ENSOTSG00005047140 | 9694844
HMR_1193 | 5-oxo-(6E)-12-epi-LTB4 + H+ + NADPH <-> 6,7-dihydro-5-oxo-12-epi-LTB4 + NADP+ | cytosol | 1.14.14.1 | ENSOTSG00005000142 or cyp19a1b or ENSOTSG00005006187 or LOC112263839 or ENSOTSG00005006814 or LOC112241748 or LOC112249319 or LOC112252866 or ENSOTSG00005016862 or cyp19a1a or ENSOTSG00005017587 or ENSOTSG00005020489 or ENSOTSG00005020556 or ENSOTSG00005026058 or ENSOTSG00005033113 or ENSOTSG00005044045 or ENSOTSG00005047781 or LOC112214885 or ENSOTSG00005047783 or LOC121841882 | 9694844
HMR_1197 | 6,7-dihydro-12-epi-LTB4 + NADP+ <-> 6,7-dihydro-5-oxo-12-epi-LTB4 + H+ + NADPH | cytosol | - | - | -
HMR_1200 | 5-oxo-12(S)-hydroxy-eicosa-(8E,10E,14Z)-trienoyl-CoA + AMP + PPi <-> 6,7-dihydro-5-oxo-12-epi-LTB4 + ATP + CoA | cytosol | 6.2.1.3 | LOC112241811 or ENSOTSG00005007564 or acsl1a or LOC112236577 or ENSOTSG00005018862 or ENSOTSG00005019040 or ENSOTSG00005019098 or ENSOTSG00005020114 or ENSOTSG00005020279 or ENSOTSG00005021189 or ENSOTSG00005022124 or ENSOTSG00005024466 or LOC121847157 or ENSOTSG00005037275 or LOC112260413 or ENSOTSG00005042805 or LOC112227002 or acsl5 or ENSOTSG00005044263 or acsbg2 or LOC112257740 | 9784915
HMR_1194 | 5-oxo-(6E)-12-epi-LTB4 + H+ + NADPH <-> 6,7-dihydro-5-oxo-12-epi-LTB4 + NADP+ | mitochondria | 1.14.14.1 | ENSOTSG00005000142 or cyp19a1b or ENSOTSG00005006187 or LOC112263839 or ENSOTSG00005006814 or LOC112241748 or LOC112249319 or LOC112252866 or ENSOTSG00005016862 or cyp19a1a or ENSOTSG00005017587 or ENSOTSG00005020489 or ENSOTSG00005020556 or ENSOTSG00005026058 or ENSOTSG00005033113 or ENSOTSG00005044045 or ENSOTSG00005047781 or LOC112214885 or ENSOTSG00005047783 or LOC121841882 | 9694844
HMR_1198 | 6,7-dihydro-12-epi-LTB4 + NADP+ <-> 6,7-dihydro-5-oxo-12-epi-LTB4 + H+ + NADPH | mitochondria | - | - | -
HMR_1201 | 5-oxo-12(S)-hydroxy-eicosa-(8E,10E,14Z)-trienoyl-CoA + AMP + PPi <-> 6,7-dihydro-5-oxo-12-epi-LTB4 + ATP + CoA | mitochondria | 6.2.1.3 | LOC112241811 or ENSOTSG00005007564 or acsl1a or LOC112236577 or ENSOTSG00005018862 or ENSOTSG00005019040 or ENSOTSG00005019098 or ENSOTSG00005020114 or ENSOTSG00005020279 or ENSOTSG00005021189 or ENSOTSG00005022124 or ENSOTSG00005024466 or LOC121847157 or ENSOTSG00005037275 or LOC112260413 or ENSOTSG00005042805 or LOC112227002 or acsl5 or ENSOTSG00005044263 or acsbg2 or LOC112257740 | 9784915
HMR_1195 | 5-oxo-(6E)-12-epi-LTB4 + H+ + NADPH <-> 6,7-dihydro-5-oxo-12-epi-LTB4 + NADP+ | endoplasmic reticulum | 1.14.14.1 | ENSOTSG00005000142 or cyp19a1b or ENSOTSG00005006187 or LOC112263839 or ENSOTSG00005006814 or LOC112241748 or LOC112249319 or LOC112252866 or ENSOTSG00005016862 or cyp19a1a or ENSOTSG00005017587 or ENSOTSG00005020489 or ENSOTSG00005020556 or ENSOTSG00005026058 or ENSOTSG00005033113 or ENSOTSG00005044045 or ENSOTSG00005047781 or LOC112214885 or ENSOTSG00005047783 or LOC121841882 | 9694844
HMR_1202 | 5-oxo-12(S)-hydroxy-eicosa-(8E,10E,14Z)-trienoyl-CoA + AMP + PPi <-> 6,7-dihydro-5-oxo-12-epi-LTB4 + ATP + CoA | endoplasmic reticulum | 6.2.1.3 | LOC112241811 or ENSOTSG00005007564 or acsl1a or LOC112236577 or ENSOTSG00005018862 or ENSOTSG00005019040 or ENSOTSG00005019098 or ENSOTSG00005020114 or ENSOTSG00005020279 or ENSOTSG00005021189 or ENSOTSG00005022124 or ENSOTSG00005024466 or LOC121847157 or ENSOTSG00005037275 or LOC112260413 or ENSOTSG00005042805 or LOC112227002 or acsl5 or ENSOTSG00005044263 or acsbg2 or LOC112257740 | 9784915
HMR_1196 | 5-oxo-(6E)-12-epi-LTB4 + H+ + NADPH <-> 6,7-dihydro-5-oxo-12-epi-LTB4 + NADP+ | peroxisome | 1.14.14.1 | ENSOTSG00005000142 or cyp19a1b or ENSOTSG00005006187 or LOC112263839 or ENSOTSG00005006814 or LOC112241748 or LOC112249319 or LOC112252866 or ENSOTSG00005016862 or cyp19a1a or ENSOTSG00005017587 or ENSOTSG00005020489 or ENSOTSG00005020556 or ENSOTSG00005026058 or ENSOTSG00005033113 or ENSOTSG00005044045 or ENSOTSG00005047781 or LOC112214885 or ENSOTSG00005047783 or LOC121841882 | 9694844
HMR_1199 | 6,7-dihydro-12-epi-LTB4 + NADP+ <-> 6,7-dihydro-5-oxo-12-epi-LTB4 + H+ + NADPH | peroxisome | - | - | -
HMR_1203 | 5-oxo-12(S)-hydroxy-eicosa-(8E,10E,14Z)-trienoyl-CoA + AMP + PPi <-> 6,7-dihydro-5-oxo-12-epi-LTB4 + ATP + CoA | peroxisome | 6.2.1.3 | LOC112241811 or ENSOTSG00005007564 or acsl1a or LOC112236577 or ENSOTSG00005018862 or ENSOTSG00005019040 or ENSOTSG00005019098 or ENSOTSG00005020114 or ENSOTSG00005020279 or ENSOTSG00005021189 or ENSOTSG00005022124 or ENSOTSG00005024466 or LOC121847157 or ENSOTSG00005037275 or LOC112260413 or ENSOTSG00005042805 or LOC112227002 or acsl5 or ENSOTSG00005044263 or acsbg2 or LOC112257740 | 9784915
HMR_1204 | 5-oxo-12(S)-hydroxy-eicosa-(8E,10E,14Z)-trienoyl-CoA + O2 -> 5-oxo-12(S)-hydroxy-eicosa-(2E,8E,10E,14Z)-tetraenoyl-CoA + H2O2 | mitochondria | 1.3.3.6 | ENSOTSG00005000194 or acox1 or ENSOTSG00005029579 or acox3 | 7649996
HMR_1206 | 5-oxo-12(S)-hydroxy-eicosa-(2E,8E,10E,14Z)-tetraenoyl-CoA + H2O -> 3(S),12(S)-dihydroxy-5-oxo-eicosa-(8E,10E,14Z)-trienoyl-CoA | mitochondria | 4.2.1.17 | (LOC112256902 or hadhab) and ehhadh and echs1 | 7649996
HMR_1208 | 3(S),12(S)-dihydroxy-5-oxo-eicosa-(8E,10E,14Z)-trienoyl-CoA + NAD+ -> 3,5-dioxo-12(S)-hydroxy-eicosa-(8E,10E,14Z)-trienoyl-CoA + H+ + NADH | mitochondria | 1.1.1.35, 1.1.1.211 | (LOC112256902 or hadhab) and (ENSOTSG00005019584 or ENSOTSG00005024468) and hsd17b10 | 7649996
HMR_1210 | 3,5-dioxo-12(S)-hydroxy-eicosa-(8E,10E,14Z)-trienoyl-CoA + CoA -> 3-oxo-10(S)-hydroxy-octadeca-(6E,8E,12Z)-trienoyl-CoA + acetyl-CoA | mitochondria | 2.3.1.16, 1.1.1.211 | (LOC112256902 or hadhab) and (acaa2 or LOC112248600) and hadhb | 7649996
HMR_1212 | 3-oxo-10(S)-hydroxy-octadeca-(6E,8E,12Z)-trienoyl-CoA + H2O -> 3-oxo-10(S)-hydroxy-octadeca-(6E,8E,12Z)-trienoate + CoA + H+ | mitochondria | 3.1.2.2 | ENSOTSG00005009862 or acot7 or ENSOTSG00005027398 or LOC112236707 or ENSOTSG00005039248 or LOC112247000 | 11673457
HMR_1205 | 5-oxo-12(S)-hydroxy-eicosa-(8E,10E,14Z)-trienoyl-CoA + O2 -> 5-oxo-12(S)-hydroxy-eicosa-(2E,8E,10E,14Z)-tetraenoyl-CoA + H2O2 | peroxisome | 1.3.3.6 | ENSOTSG00005000194 or acox1 or ENSOTSG00005029579 or acox3 | 7649996
HMR_1207 | 5-oxo-12(S)-hydroxy-eicosa-(2E,8E,10E,14Z)-tetraenoyl-CoA + H2O -> 3(S),12(S)-dihydroxy-5-oxo-eicosa-(8E,10E,14Z)-trienoyl-CoA | peroxisome | 4.2.1.17 | (LOC112256902 or hadhab) and (ENSOTSG00005018126 or ENSOTSG00005019144 or ENSOTSG00005021033 or ENSOTSG00005021121) and (LOC112228024 or LOC112215615) and ehhadh | 7649996
HMR_1209 | 3(S),12(S)-dihydroxy-5-oxo-eicosa-(8E,10E,14Z)-trienoyl-CoA + NAD+ -> 3,5-dioxo-12(S)-hydroxy-eicosa-(8E,10E,14Z)-trienoyl-CoA + H+ + NADH | peroxisome | 1.1.1.35, 1.1.1.211 | (hsd17b4 or LOC112264155) and acaa1 and ehhadh | 7649996
HMR_1211 | 3,5-dioxo-12(S)-hydroxy-eicosa-(8E,10E,14Z)-trienoyl-CoA + CoA -> 3-oxo-10(S)-hydroxy-octadeca-(6E,8E,12Z)-trienoyl-CoA + acetyl-CoA | peroxisome | 2.3.1.16 | (LOC112257528 or myo5b) and acaa1 | 7649996
HMR_1213 | 3-oxo-10(S)-hydroxy-octadeca-(6E,8E,12Z)-trienoyl-CoA + H2O -> 3-oxo-10(S)-hydroxy-octadeca-(6E,8E,12Z)-trienoate + CoA + H+ | peroxisome | 3.1.2.2 | ENSOTSG00005009862 or acot7 or ENSOTSG00005027398 or LOC112236707 or ENSOTSG00005039248 or LOC112247000 | 11673457
HMR_1245 | 20-COOH-10,11-dihydro-LTB4 + NADP+ -> 20-COOH-LTB4 + H+ + NADPH | mitochondria | 1.1.1.184 | ENSOTSG00005000455 or zgc:113054 or ENSOTSG00005003922 or zgc:65997 or LOC112235592 or zgc:158868 or ENSOTSG00005018068 or ENSOTSG00005018088 or ENSOTSG00005018117 or ENSOTSG00005018364 or ENSOTSG00005018470 or ENSOTSG00005018798 or ENSOTSG00005018922 or ENSOTSG00005019104 or ENSOTSG00005019487 or ENSOTSG00005019589 or ENSOTSG00005019635 or ENSOTSG00005019673 or ENSOTSG00005020042 or ENSOTSG00005020063 or ENSOTSG00005020277 or ENSOTSG00005020707 or ENSOTSG00005020709 or ENSOTSG00005020837 or ENSOTSG00005020888 or ENSOTSG00005020907 or zgc:101858 or ENSOTSG00005020928 or ENSOTSG00005021024 or ENSOTSG00005021043 or ENSOTSG00005021070 or ENSOTSG00005021218 or ENSOTSG00005021255 or si:dkey-12e7.4 or ENSOTSG00005022075 or ENSOTSG00005024451 or ENSOTSG00005024472 or ENSOTSG00005024475 or ENSOTSG00005024483 or ENSOTSG00005024528 or LOC112214630 or ENSOTSG00005026216 or ENSOTSG00005029466 or cbr1 or zgc:110339 or LOC112247371 or ENSOTSG00005047139 or ENSOTSG00005047140 | 9862787, 8847485
HMR_1247 | 20-COOH-LTB4 + CoA + FAD + H2O + NAD+ -> 18-COOH-LTB4 + acetyl-CoA + FADH2 + H+ + NADH | mitochondria | - | - | -
HMR_1249 | 20-COOH-LTB4 + ATP + CoA <-> 20-CoA-20-oxo-LTB4 + AMP + PPi | mitochondria | 6.2.1.3 | LOC112241811 or ENSOTSG00005007564 or acsl1a or LOC112236577 or ENSOTSG00005018862 or ENSOTSG00005019040 or ENSOTSG00005019098 or ENSOTSG00005020114 or ENSOTSG00005020279 or ENSOTSG00005021189 or ENSOTSG00005022124 or ENSOTSG00005024466 or LOC121847157 or ENSOTSG00005037275 or LOC112260413 or ENSOTSG00005042805 or LOC112227002 or acsl5 or ENSOTSG00005044263 or acsbg2 or LOC112257740 | 9784915
HMR_1253 | 20-CoA-20-oxo-LTB4 + O2 -> (18E)-20-oxo-20-CoA-LTB4 + H2O2 | mitochondria | 1.3.3.6 | ENSOTSG00005000194 or acox1 or ENSOTSG00005029579 or acox3 | 12054595
HMR_1255 | (18E)-20-oxo-20-CoA-LTB4 + H2O -> 20-CoA-20-oxo-18r-hydroxy-LTB4 | mitochondria | 4.2.1.17 | (LOC112256902 or hadhab) and ehhadh and echs1 | 12054595
HMR_1257 | 20-CoA-20-oxo-18r-hydroxy-LTB4 + NAD+ -> 18,20-dioxo-20-CoA-LTB4 + H+ + NADH | mitochondria | 1.1.1.35, 1.1.1.211 | (LOC112256902 or hadhab) and (ENSOTSG00005019584 or ENSOTSG00005024468) and hsd17b10 | 12054595
HMR_1259 | 18,20-dioxo-20-CoA-LTB4 + CoA -> 18-CoA-18-oxo-dinor-LTB4 + acetyl-CoA | mitochondria | 2.3.1.16, 1.1.1.211 | (LOC112256902 or hadhab) and (acaa2 or LOC112248600) and hadhb | 12054595
HMR_1261 | 18-CoA-18-oxo-dinor-LTB4 + H2O -> CoA + H+ + omega-carboxy-trinor-LTB4 | mitochondria | 3.1.2.2 | ENSOTSG00005009862 or acot7 or ENSOTSG00005027398 or LOC112236707 or ENSOTSG00005039248 or LOC112247000 | 11673457
HMR_1246 | 20-COOH-10,11-dihydro-LTB4 + NADP+ -> 20-COOH-LTB4 + H+ + NADPH | peroxisome | 1.1.1.184 | ENSOTSG00005000455 or zgc:113054 or ENSOTSG00005003922 or zgc:65997 or LOC112235592 or zgc:158868 or ENSOTSG00005018068 or ENSOTSG00005018088 or ENSOTSG00005018117 or ENSOTSG00005018364 or ENSOTSG00005018470 or ENSOTSG00005018798 or ENSOTSG00005018922 or ENSOTSG00005019104 or ENSOTSG00005019487 or ENSOTSG00005019589 or ENSOTSG00005019635 or ENSOTSG00005019673 or ENSOTSG00005020042 or ENSOTSG00005020063 or ENSOTSG00005020277 or ENSOTSG00005020707 or ENSOTSG00005020709 or ENSOTSG00005020837 or ENSOTSG00005020888 or ENSOTSG00005020907 or zgc:101858 or ENSOTSG00005020928 or ENSOTSG00005021024 or ENSOTSG00005021043 or ENSOTSG00005021070 or ENSOTSG00005021218 or ENSOTSG00005021255 or si:dkey-12e7.4 or ENSOTSG00005022075 or ENSOTSG00005024451 or ENSOTSG00005024472 or ENSOTSG00005024475 or ENSOTSG00005024483 or ENSOTSG00005024528 or LOC112214630 or ENSOTSG00005026216 or ENSOTSG00005029466 or cbr1 or zgc:110339 or LOC112247371 or ENSOTSG00005047139 or ENSOTSG00005047140 | 9862787, 8847485
HMR_1251 | 20-COOH-LTB4 + ATP + CoA <-> 20-CoA-20-oxo-LTB4 + AMP + PPi | peroxisome | 6.2.1.3 | LOC112241811 or ENSOTSG00005007564 or acsl1a or LOC112236577 or ENSOTSG00005018862 or ENSOTSG00005019040 or ENSOTSG00005019098 or ENSOTSG00005020114 or ENSOTSG00005020279 or ENSOTSG00005021189 or ENSOTSG00005022124 or ENSOTSG00005024466 or LOC121847157 or ENSOTSG00005037275 or LOC112260413 or ENSOTSG00005042805 or LOC112227002 or acsl5 or ENSOTSG00005044263 or acsbg2 or LOC112257740 | 9784915
HMR_1254 | 20-CoA-20-oxo-LTB4 + O2 -> (18E)-20-oxo-20-CoA-LTB4 + H2O2 | peroxisome | 1.3.3.6 | ENSOTSG00005000194 or acox1 or ENSOTSG00005029579 or acox3 | 12054595
HMR_1256 | (18E)-20-oxo-20-CoA-LTB4 + H2O -> 20-CoA-20-oxo-18r-hydroxy-LTB4 | peroxisome | 4.2.1.17 | (LOC112256902 or hadhab) and (ENSOTSG00005018126 or ENSOTSG00005019144 or ENSOTSG00005021033 or ENSOTSG00005021121) and (LOC112228024 or LOC112215615) and ehhadh | 12054595
HMR_1258 | 20-CoA-20-oxo-18r-hydroxy-LTB4 + NAD+ -> 18,20-dioxo-20-CoA-LTB4 + H+ + NADH | peroxisome | 1.1.1.35, 1.1.1.211 | (hsd17b4 or LOC112264155) and acaa1 and ehhadh | 12054595
HMR_1260 | 18,20-dioxo-20-CoA-LTB4 + CoA -> 18-CoA-18-oxo-dinor-LTB4 + acetyl-CoA | peroxisome | 2.3.1.16 | (LOC112257528 or myo5b) and acaa1 | 12054595
HMR_1262 | 18-CoA-18-oxo-dinor-LTB4 + H2O -> CoA + H+ + omega-carboxy-trinor-LTB4 | peroxisome | 3.1.2.2 | ENSOTSG00005009862 or acot7 or ENSOTSG00005027398 or LOC112236707 or ENSOTSG00005039248 or LOC112247000 | 11673457
HMR_1250 | 20-COOH-LTB4 + ATP + CoA <-> 20-CoA-20-oxo-LTB4 + AMP + PPi | endoplasmic reticulum | 6.2.1.3 | LOC112241811 or ENSOTSG00005007564 or acsl1a or LOC112236577 or ENSOTSG00005018862 or ENSOTSG00005019040 or ENSOTSG00005019098 or ENSOTSG00005020114 or ENSOTSG00005020279 or ENSOTSG00005021189 or ENSOTSG00005022124 or ENSOTSG00005024466 or LOC121847157 or ENSOTSG00005037275 or LOC112260413 or ENSOTSG00005042805 or LOC112227002 or acsl5 or ENSOTSG00005044263 or acsbg2 or LOC112257740 | 9784915
HMR_1265 | 10,11-dihydro-LTB4-CoA + AMP + PPi <-> 10,11-dihydro-LTB4 + ATP + CoA | endoplasmic reticulum | 6.2.1.3 | LOC112241811 or ENSOTSG00005007564 or acsl1a or LOC112236577 or ENSOTSG00005018862 or ENSOTSG00005019040 or ENSOTSG00005019098 or ENSOTSG00005020114 or ENSOTSG00005020279 or ENSOTSG00005021189 or ENSOTSG00005022124 or ENSOTSG00005024466 or LOC121847157 or ENSOTSG00005037275 or LOC112260413 or ENSOTSG00005042805 or LOC112227002 or acsl5 or ENSOTSG00005044263 or acsbg2 or LOC112257740 | 9784915
HMR_1235 | 10,11-dihydro-LTB4 + H+ + NADPH + O2 -> 20-OH-10,11-dihydro-LTB4 + H2O + NADP+ | endoplasmic reticulum | 1.14.13.30 | ENSOTSG00005000142 or ENSOTSG00005006187 or ENSOTSG00005006814 or ENSOTSG00005026058 or ENSOTSG00005033113 | 9862787, 8244977
HMR_1237 | 20-OH-10,11-dihydro-LTB4 + H+ + NADPH + O2 -> 10,11-dihydro-20-dihydroxy-LTB4 + H2O + NADP+ | endoplasmic reticulum | 1.14.13.30 | ENSOTSG00005000142 or ENSOTSG00005006187 or ENSOTSG00005006814 or ENSOTSG00005026058 or ENSOTSG00005033113 | 9862787, 8244977
HMR_1239 | 10,11-dihydro-20-dihydroxy-LTB4 + H+ + NADPH + O2 -> 10,11-dihydro-20-trihydroxy-LTB4 + H2O + NADP+ | endoplasmic reticulum | 1.14.13.30 | ENSOTSG00005000142 or ENSOTSG00005006187 or ENSOTSG00005006814 or ENSOTSG00005026058 or ENSOTSG00005033113 | 9862787, 8244977
HMR_1270 | 10,11-dihydro-LTB4-CoA + O2 -> 5(S),12(R)-dihydroxy-eicosa-2,8-trans-6,14-cis-tetraenoyl-CoA + H2O2 | mitochondria | 1.3.3.6 | ENSOTSG00005000194 or acox1 or ENSOTSG00005029579 or acox3 | 11368003, 9862787
HMR_1272 | 5(S),12(R)-dihydroxy-eicosa-2,8-trans-6,14-cis-tetraenoyl-CoA + H2O -> 3(S),5(S),12(R)-trihydroxy-eicosa-8-trans-6,14-cis-trienoyl-CoA | mitochondria | 4.2.1.17 | (LOC112256902 or hadhab) and ehhadh and echs1 | 11368003, 9862787
HMR_1274 | 3(S),5(S),12(R)-trihydroxy-eicosa-8-trans-6,14-cis-trienoyl-CoA + NAD+ -> 3-oxo-5(S),12(R)-dihydroxy-eicosa-8-trans-6,14-cis-trienoyl-CoA + H+ + NADH | mitochondria | 1.1.1.35, 1.1.1.211 | (LOC112256902 or hadhab) and (ENSOTSG00005019584 or ENSOTSG00005024468) and hsd17b10 | 11368003, 9862787
HMR_1276 | 3-oxo-5(S),12(R)-dihydroxy-eicosa-8-trans-6,14-cis-trienoyl-CoA + CoA -> 3(S),10(R)-OH-octadeca-6-trans-4,12-cis-trienoyl-CoA + acetyl-CoA | mitochondria | 2.3.1.16, 1.1.1.211 | (LOC112256902 or hadhab) and (acaa2 or LOC112248600) and hadhb | 9862787, 11368003
HMR_1278 | 3(S),10(R)-OH-octadeca-6-trans-4,12-cis-trienoyl-CoA + H2O -> 3(S),10(R)-OH-octadeca-6-trans-4,12-cis-trienoate + CoA + H+ | mitochondria | 3.1.2.2 | ENSOTSG00005009862 or acot7 or ENSOTSG00005027398 or LOC112236707 or ENSOTSG00005039248 or LOC112247000 | 11673457
HMR_1271 | 10,11-dihydro-LTB4-CoA + O2 -> 5(S),12(R)-dihydroxy-eicosa-2,8-trans-6,14-cis-tetraenoyl-CoA + H2O2 | peroxisome | 1.3.3.6 | ENSOTSG00005000194 or acox1 or ENSOTSG00005029579 or acox3 | 11368003, 9862787
HMR_1273 | 5(S),12(R)-dihydroxy-eicosa-2,8-trans-6,14-cis-tetraenoyl-CoA + H2O -> 3(S),5(S),12(R)-trihydroxy-eicosa-8-trans-6,14-cis-trienoyl-CoA | peroxisome | 4.2.1.17 | (LOC112256902 or hadhab) and (ENSOTSG00005018126 or ENSOTSG00005019144 or ENSOTSG00005021033 or ENSOTSG00005021121) and (LOC112228024 or LOC112215615) and ehhadh | 11368003, 9862787
HMR_1275 | 3(S),5(S),12(R)-trihydroxy-eicosa-8-trans-6,14-cis-trienoyl-CoA + NAD+ -> 3-oxo-5(S),12(R)-dihydroxy-eicosa-8-trans-6,14-cis-trienoyl-CoA + H+ + NADH | peroxisome | 1.1.1.35, 1.1.1.211 | (hsd17b4 or LOC112264155) and acaa1 and ehhadh | 11368003, 9862787
HMR_1277 | 3-oxo-5(S),12(R)-dihydroxy-eicosa-8-trans-6,14-cis-trienoyl-CoA + CoA -> 3(S),10(R)-OH-octadeca-6-trans-4,12-cis-trienoyl-CoA + acetyl-CoA | peroxisome | 2.3.1.16 | (LOC112257528 or myo5b) and acaa1 | 9862787, 11368003
HMR_1279 | 3(S),10(R)-OH-octadeca-6-trans-4,12-cis-trienoyl-CoA + H2O -> 3(S),10(R)-OH-octadeca-6-trans-4,12-cis-trienoate + CoA + H+ | peroxisome | 3.1.2.2 | ENSOTSG00005009862 or acot7 or ENSOTSG00005027398 or LOC112236707 or ENSOTSG00005039248 or LOC112247000 | 11673457
HMR_1287 | H+ + leukotriene E4 + NADPH + O2 -> 20-hydroxy-LTE4 + H2O + NADP+ | peroxisome | 1.14.13.34 | - | 12054595
HMR_1288 | 20-hydroxy-LTE4 + NAD+ -> 20-oxo-LTE4 + H+ + NADH | peroxisome | 1.1.1.1 | adhfe1 or LOC112261663 or ENSOTSG00005020900 or ENSOTSG00005021220 | 12054595
HMR_1289 | 20-oxo-LTE4 + H2O + NAD+ -> 20-COOH-LTE4 + 2 H+ + NADH | peroxisome | 1.2.1.3 | ENSOTSG00005018406 or aldh3a2b or ENSOTSG00005018883 or aldh9a1a.1 or ENSOTSG00005020216 or ENSOTSG00005020254 or ENSOTSG00005020757 or ENSOTSG00005020926 or LOC112227395 or LOC112240293 or LOC112247463 or ENSOTSG00005032898 or aldh9a1b or ENSOTSG00005039202 or LOC112245903 or aldh7a1 or LOC112239159 | 12054595
HMR_1290 | 20-COOH-LTE4-CoA + AMP + PPi <-> 20-COOH-LTE4 + ATP + CoA | peroxisome | 6.2.1.3 | LOC112241811 or ENSOTSG00005007564 or acsl1a or LOC112236577 or ENSOTSG00005018862 or ENSOTSG00005019040 or ENSOTSG00005019098 or ENSOTSG00005020114 or ENSOTSG00005020279 or ENSOTSG00005021189 or ENSOTSG00005022124 or ENSOTSG00005024466 or LOC121847157 or ENSOTSG00005037275 or LOC112260413 or ENSOTSG00005042805 or LOC112227002 or acsl5 or ENSOTSG00005044263 or acsbg2 or LOC112257740 | 9784915
HMR_1291 | 20-COOH-LTE4-CoA + O2 -> (18E)-20-oxo-20-CoA-LTE4 + H2O2 | peroxisome | 1.3.3.6 | ENSOTSG00005000194 or acox1 or ENSOTSG00005029579 or acox3 | 12054595
HMR_1292 | (18E)-20-oxo-20-CoA-LTE4 + H2O -> 18(R)-hydroxy-20-oxo-20-CoA-LTE4 | peroxisome | 4.2.1.17 | (LOC112256902 or hadhab) and (ENSOTSG00005018126 or ENSOTSG00005019144 or ENSOTSG00005021033 or ENSOTSG00005021121) and (LOC112228024 or LOC112215615) and ehhadh | 12054595
HMR_1293 | 18(R)-hydroxy-20-oxo-20-CoA-LTE4 + NAD+ -> 20-COOH-18-oxo-LTE4-CoA + H+ + NADH | peroxisome | 1.1.1.35, 1.1.1.211 | (hsd17b4 or LOC112264155) and acaa1 and ehhadh | 12054595
HMR_1294 | 20-COOH-18-oxo-LTE4-CoA + CoA -> acetyl-CoA + omega-COOH-dinor-LTE4-CoA | peroxisome | 2.3.1.16 | (LOC112257528 or myo5b) and acaa1 | 12054595
HMR_1295 | 18-COOH-LTE4 + CoA + H+ <-> H2O + omega-COOH-dinor-LTE4-CoA | peroxisome | 3.1.2.2 | ENSOTSG00005009862 or acot7 or ENSOTSG00005027398 or LOC112236707 or ENSOTSG00005039248 or LOC112247000 | 11673457
HMR_1296 | O2 + omega-COOH-dinor-LTE4-CoA -> 18-COOH-(16E)-dinor-LTE5-CoA + H2O2 | peroxisome | 1.3.3.6 | ENSOTSG00005000194 or ENSOTSG00005018127 or ENSOTSG00005018419 or acaa1 or ENSOTSG00005024490 or acox1 or ENSOTSG00005029579 or acox3 | 12054595
HMR_1297 | 18-COOH-(15E)-dinor-LTE4-CoA + NADP+ <-> 18-COOH-(16E)-dinor-LTE5-CoA + H+ + NADPH | peroxisome | 1.3.1.34 | decr2 or LOC112222869 or ENSOTSG00005022544 | 12054595
HMR_1298 | 16e-18-oxo-18-CoA-dinor-LTE4 <-> 18-COOH-(15E)-dinor-LTE4-CoA | peroxisome | 5.3.3.8 | (LOC112256902 or hadhab) and (ENSOTSG00005018126 or ENSOTSG00005019144 or ENSOTSG00005021033 or ENSOTSG00005021121) and (LOC112228024 or LOC112215615) and ehhadh | 12054595
HMR_1299 | 16e-18-oxo-18-CoA-dinor-LTE4 + H2O -> 16(S)-hydroxy-18-oxo-18-CoA-LTE4 | peroxisome | 4.2.1.17 | (LOC112256902 or hadhab) and (ENSOTSG00005018126 or ENSOTSG00005019144 or ENSOTSG00005021033 or ENSOTSG00005021121) and (LOC112228024 or LOC112215615) and ehhadh | 12054595
HMR_1300 | 16(S)-hydroxy-18-oxo-18-CoA-LTE4 + NAD+ -> 16,18-oxo-18-CoA-dinor-LTE4 + H+ + NADH | peroxisome | 1.1.1.35, 1.1.1.211 | (hsd17b4 or LOC112264155) and acaa1 and ehhadh | 12054595
HMR_1301 | 16e-18-oxo-18-CoA-dinor-LTE4 + CoA + H2O -> acetyl-CoA + 5 H+ + omega-COOH-tetranor-LTE3-CoA | peroxisome | 2.3.1.16 | (LOC112257528 or myo5b) and acaa1 | -
HMR_1302 | H+ + H2O + omega-COOH-tetranor-LTE3-CoA -> CoA + omega-COOH-tetranor-LTE3 | peroxisome | 3.1.2.27, 2.3.1.65 | acot8 | -
HMR_1303 | 3 H+ + O2 + omega-COOH-tetranor-LTE3-CoA -> (13E)-tetranor-16-oxo-16-CoA-LTE4 + H2O2 | peroxisome | 1.3.3.6 | ENSOTSG00005000194 or acox1 or ENSOTSG00005029579 or acox3 | -
HMR_1304 | (13E)-tetranor-16-oxo-16-CoA-LTE4 + H2O -> (13E)-tetranor-16-carboxy-LTE4 + CoA + H+ | peroxisome | 3.1.2.2 | ENSOTSG00005009862 or acot7 or ENSOTSG00005027398 or LOC112236707 or ENSOTSG00005039248 or LOC112247000 | 11673457